IMP biosynthesis via salvage pathway in Crateriforma conspicua

Class: Purine metabolism. Proteins placed by automatic annotation (unreviewed entries).

Sub-pathway: IMP from hypoxanthine
Step 1 of 1: hypoxanthine phosphoribosyltransferase (EC 2.4.2.8). Genes: hpt (Pan14r_17000, A0A5C5Y2H7)
  IMP + diphosphate = hypoxanthine + 5-phospho-alpha-D-ribose 1-diphosphate [RHEA:17973]
  GMP + diphosphate = guanine + 5-phospho-alpha-D-ribose 1-diphosphate [RHEA:25424]
